benzoyl-β-D-glucopyranose biosynthesis

Organism: Citrullus lanatus subsp. vulgaris cv. Charleston Gray
Source: WatermelonCyc enzyme list, placed on PMN pathways by enzyme name (computationally predicted pathway/genome database)

Identifier: PWY-7468
Synonyms: benzoyl-β-D-glucose biosynthesis
Pathway class: Phenylpropanoid Derivative Biosynthesis
Linked pathways: benzoate -> benzoate biosynthesis I (CoA-dependent, β-oxidative)
Evidence in the reference record: experimental
References: PMID 16995908, 22639586, 21876149, 21443624, 20835386, 10536024, 15148404, 20040536, 23532069, 23258535

Summary (from the reference record of this pathway):
Avenacins are triterpene glucosides which act as phytoalexins and allelopathic agents conferring resistance against soil-borne pathogens and influencing the development of close neighbors [PMID 10536024, 16995908]. The occurrence of the phytoalexic avenacins appears to be restricted to the genus Avena which is an expression of a highly specialized defense biochemistry. In general, triterpenes are valued compounds with a wide range of commercial applications and because of that in the focus of metabolic engineering. One of the major goals is to re-introduce lost traits of resistance into cultivated crops [PMID 22639586]. As a general rule genes in plant biochemical pathways, unlike bacterial biochemical pathways, have been regarded as unlinked. However, the avenacin biosynthesis appears to be carried out by an avenacin biosynthetic gene cluster which implies a high degree of coordination regarding avenacin synthesis, transport and sequestration, all of which must be precisely orchestrated in time and space between different cell organelles and compartments [PMID 21876149, 15148404, 21443624, 20040536]. The formation of benzoyl-β-D-glucopyranose (this pathway) as acyl-donor is critical for the biosynthesis of avenacin A-2 (see avenacin A-2 biosynthesis) and the other benzoate acylated avenacin, i.e. avenacin B-2. It has been demonstrated that the C-21 acylation of the avenacin skeleton is pivotal for the biological activity of this antimicrobial agent [PMID 20835386]. The glucosylation of benzoate is catalyzed by two glucosyltransferases, SAD10 (UGT74H5) and UGT74H6 which are capable to glucosylate both anthranilate and benzoate. SAD10 appears to be included in the avenacin biosynthetic gene cluster but UGT74H6, although catalyzing the same reaction, albeit with lower efficiency, may have other or additional biochemical functions in Avena [PMID 23258535]. Co-expression of three SAD gens, i.e. SAD9 (anthranilate N-methyltransferase), SAD10 (N-methylanthranilate glucosyltransferase) and SAD7 (des-acyl avenacin A acyltransferase) demonstrated that those SAD genes are involved in consecutive steps of the acylation of avenacin and that a loss of any of them resulted in enhanced disease susceptibility of the respective mutant [PMID 23532069].

Reaction steps:
1. benzoate + UDP-α-D-glucose => benzoyl-β-D-glucopyranose + UDP (EC 2.4.1; RXN-11660)
   enzyme: UDP-glucose: benzoate glucosyltransferase, encoded by CLCG07G002470, CLCG02G019330, CLCG09G011480, CLCG09G013680, CLCG09G013690, CLCG09G013730

Genes (6): CLCG07G002470, CLCG02G019330, CLCG09G011480, CLCG09G013680, CLCG09G013690, CLCG09G013730
